Tricarboxylic acid cycle in Aspergillus sclerotialis

Class: Carbohydrate metabolism. Proteins placed by automatic annotation (unreviewed entries).

Sub-pathway: succinate from succinyl-CoA (ligase route)
Step 1 of 1: succinate--CoA ligase (ADP-forming) (EC 6.2.1.5). Genes: PHISCL_01616 (A0A3A3A2U4)
  succinate + ATP + CoA = succinyl-CoA + ADP + phosphate [RHEA:17661]

Sub-pathway: fumarate from succinate (eukaryal route)
Step 1 of 1: succinate dehydrogenase (EC 1.3.5.1). Genes: PHISCL_04784 (A0A3A2ZIA5), PHISCL_04609 (A0A3A2ZUT2), PHISCL_04149 (A0A3A3A049)
  a quinone + succinate = fumarate + a quinol [RHEA:40523]

Not placed at a step:
Other members. Genes: PHISCL_09554 (A0A3A2ZLS3), PHISCL_00290 (A0A3A3A6T1), PHISCL_00291 (A0A3A3ABP5)
